Tetrahydrofolate biosynthesis in Desulfofundulus australicus DSM 11792

Class: Cofactor biosynthesis. Proteins placed by automatic annotation (unreviewed entries).

Sub-pathway: 2-amino-4-hydroxy-6-hydroxymethyl-7,8-dihydropteridine diphosphate from 7,8-dihydroneopterin triphosphate
Step 3 of 4: dihydroneopterin aldolase (EC 4.1.2.25). Genes: SAMN02745218_00080 (A0A1M4SC74)
  7,8-dihydroneopterin = 6-hydroxymethyl-7,8-dihydropterin + glycolaldehyde [RHEA:10540]
Step 4 of 4: 2-amino-4-hydroxy-6-hydroxymethyldihydropteridine diphosphokinase (EC 2.7.6.3). Genes: SAMN02745218_00079 (A0A1M4SC66)
  6-hydroxymethyl-7,8-dihydropterin + ATP = (7,8-dihydropterin-6-yl)methyl diphosphate + AMP + H(+) [RHEA:11412]

Sub-pathway: 7,8-dihydrofolate from 2-amino-4-hydroxy-6-hydroxymethyl-7,8-dihydropteridine diphosphate and 4-aminobenzoate
Step 1 of 2: dihydropteroate synthase (EC 2.5.1.15). Genes: SAMN02745218_00081 (A0A1M4SCH4)
  (7,8-dihydropterin-6-yl)methyl diphosphate + 4-aminobenzoate = 7,8-dihydropteroate + diphosphate [RHEA:19949]
